Lanosterol biosynthesis in Beauveria bassiana ARSEF 2860

Class: Terpene metabolism. Proteins placed by automatic annotation (unreviewed entries).

Sub-pathway: lanosterol from farnesyl diphosphate
Step 1 of 3: squalene synthase (EC 2.5.1.21). Genes: BBA_05304 (J5JKD5)
  2 (2E,6E)-farnesyl diphosphate + NADPH + H(+) = squalene + 2 diphosphate + NADP(+) [RHEA:32295]
  2 (2E,6E)-farnesyl diphosphate + NADH + H(+) = squalene + 2 diphosphate + NAD(+) [RHEA:32299]
Step 2 of 3: squalene monooxygenase (EC 1.14.14.17). Genes: BBA_02984 (J5JT91)
  squalene + reduced [NADPH--hemoprotein reductase] + O2 = (S)-2,3-epoxysqualene + oxidized [NADPH--hemoprotein reductase] + H2O + H(+) [RHEA:25282]
